adenine and adenosine salvage II

Organism: Daucus carota subsp. Sativus
Source: CarrotCyc enzyme list, placed on PMN pathways by enzyme name (computationally predicted pathway/genome database)

Identifier: PWY-6605
Synonyms: adenosine nucleosides salvage II
Pathway class: Adenine and Adenosine Salvage
Linked pathways: adenosine -> adenosine nucleotides degradation II
Evidence in the reference record: experimental

Summary (from the reference record of this pathway):
Adenosine nucleotides can be synthesized de novo. In that route AMP (AMP) is synthesized via inosine-5'-phosphate (IMP) and adenylo-succinate, which is converted to AMP by the action of adenylosuccinate lyase (see adenosine nucleotides de novo biosynthesis). Note that the free base adenine or the ribonucleoside adenosine are not produced via the de novo pathway. Many organisms can also recycle adenosine nucleotides by a combination of degradation and salvage pathways. The degradation pathways are responsible for the conversion of the nucleotides to the nucleoside (adenosine) and free base form (adenine), and further degradation to compounds that can be catabolized to basic building blocks (for example, see adenosine nucleotides degradation II). The pathway described here is found in both prokaryotic and eukaryotic organisms. In it the purine nucleoside is first hydrolyzed to ribose and an adenine base by nucleoside hydrolases. The bases are then converted to the mononucleotide form AMP by adenine-guanine phosphoribosyltransferase, which utilizes 5-phospho-α-D-ribose 1-diphosphate. The pathway has been described in both prokaryotes [PMID 4328693, 11027694] and green plants [PMID 861230, 12010467]. Other routes from adenosine to AMP are described in adenine and adenosine salvage I and adenine and adenosine salvage VI.

Reactions in order:
1. H2O + adenosine => D-ribofuranose + adenine (EC 3.2.2.7; ADENOSINE-NUCLEOSIDASE-RXN)
   no enzyme is linked to this step in the database
2. adenine + 5-phospho-α-D-ribose 1-diphosphate => AMP + diphosphate (EC 2.4.2.7; ADENPRIBOSYLTRAN-RXN)
   enzyme: adenine phosphoribosyltransferase, encoded by DCAR_020075, DCAR_004929, DCAR_001534, DCAR_025517, DCAR_027793

Genes (5): DCAR_020075, DCAR_004929, DCAR_001534, DCAR_025517, DCAR_027793
